Arachidonic acid metabolism - Drosophila mojavensis
KEGG pathway dmo00590
Organism: Drosophila mojavensis (Eukaryotes > Animals > Insects > Diptera)
The steps and any description are KEGG's general ones. This genome's genes are matched to them by orthology.
Class: Metabolism > Lipid metabolism

Reactions
* Phosphatidylcholine <=> Arachidonate. Phosphatidylcholine + H2O <=> 1-Acyl-sn-glycero-3-phosphocholine + Arachidonate (R01317, EC 3.1.1.4). Catalysed by secretory phospholipase A2: Dmoj_GI10401, Dmoj_GI11872, Dmoj_GI14370, Dmoj_GI15422, Dmoj_GI18761, Dmoj_GI20819; calcium-independent phospholipase A2: Dmoj_GI16765.
* Prostaglandin F2alpha => 15-Keto-prostaglandin F2alpha. Prostaglandin F2alpha + NAD+ <=> 15-Keto-prostaglandin F2alpha + NADH + H+ (R02683, EC 1.1.1.141). Catalysed by 15-hydroxyprostaglandin dehydrogenase (NAD): Dmoj_GI16540, Dmoj_GI16877, Dmoj_GI17665.
* Prostaglandin H2 <=> Prostaglandin E2 (R02265, EC 5.3.99.3). Catalysed by microsomal prostaglandin-E synthase 2: Dmoj_GI16712; cytosolic prostaglandin-E synthase: Dmoj_GI22609.
* Prostaglandin E2 => (5Z,13E)-11alpha-Hydroxy-9,15-dioxoprost-5,13-dienoate. Prostaglandin E2 + NAD+ <=> (5Z,13E)-11alpha-Hydroxy-9,15-dioxoprost-5,13-dienoate + NADH + H+ (R02580, EC 1.1.1.141). Catalysed by 15-hydroxyprostaglandin dehydrogenase (NAD): Dmoj_GI16540, Dmoj_GI16877, Dmoj_GI17665.
* Prostaglandin H2 <=> Prostaglandin D2 (R02266, EC 5.3.99.2). Catalysed by prostaglandin-H2 D-isomerase / glutathione transferase: Dmoj_GI21003.

Other genes on the map
* Dmoj_GI17019: uncharacterized protein, isoform
